Fructose and mannose metabolism in Oceanobacillus iheyensis HTE831
Subsystem of EMBL GEMs Oceanobacillus iheyensis HTE831, a genome-scale metabolic model of Oceanobacillus iheyensis HTE831. It holds 3 reactions and 5 genes.
The model file names no subsystems; reactions are grouped by the subsystem or pathway that their identifiers have in BiGG, VMH, KEGG or MetaCyc, so a group may be only a fragment of its pathway.

- D-Fructose 1-phosphate ⇌ Dihydroxyacetone phosphate + D-Glyceraldehyde in the cytosol. D Fructose 1 phosphate D glyceraldehyde 3 phosphate lyase (EC 4.1.2.13), encoded by WP_011067401.1.
- H+ [extracellular space] + L-Rhamnose [extracellular space] → H+ [cytosol] + L-Rhamnose [cytosol]. L-rhamnose transport via proton symport, encoded by WP_011064898.1.
- NAD+ + D-Sorbitol → D-Fructose + H+ + NADH in the cytosol. D sorbitol dehydrogenase  D fructose producing (EC 1.1.1.15), encoded by WP_011067144.1 or WP_011067146.1 or WP_011067654.1.